# Degradation of flavonoids - Sphingopyxis fribergensis
KEGG pathway sphk00946
Organism: Sphingopyxis fribergensis (Prokaryotes > Bacteria > Alphaproteobacteria > Sphingopyxis)
The steps and any description are KEGG's general ones. This genome's genes are matched to them by orthology.
Class: Metabolism > Biosynthesis of other secondary metabolites

[Reactions]
Daidzin => Daidzein. Daidzin + H2O <=> Daidzein + beta-D-Glucose (R13051, EC 3.2.1.21). Catalysed by beta-glucosidase: SKP52_11960, bglX (SKP52_12740), SKP52_07900, SKP52_19785, SKP52_06800; beta-glucosidase: bglA (SKP52_12715).
Genistin => Genistein. Genistin + H2O <=> Genistein + beta-D-Glucose (R13052, EC 3.2.1.21). Catalysed by beta-glucosidase: SKP52_11960, bglX, SKP52_07900, SKP52_19785, SKP52_06800; beta-glucosidase: bglA.
Isoquercitrin => Quercetin. Isoquercitrin + H2O <=> Quercetin + beta-D-Glucose (R13065, EC 3.2.1.21). Catalysed by beta-glucosidase: SKP52_11960, bglX, SKP52_07900, SKP52_19785, SKP52_06800; beta-glucosidase: bglA.
Naringenin 7-O-beta-D-glucoside => Naringenin. Naringenin 7-O-beta-D-glucoside + H2O <=> Naringenin + beta-D-Glucose (R13081, EC 3.2.1.21). Catalysed by beta-glucosidase: SKP52_11960, bglX, SKP52_07900, SKP52_19785, SKP52_06800; beta-glucosidase: bglA.
